TMF1
Organism: Homo sapiens
Evidence: text mining, prediction, high-throughput screens or automatic expansion of pathway diagrams; not curated as such by hand
Identifier: P82094
Protein name: TATA element modulatory factor

Text-mined or predicted regulation:
Transcription factors without a cited paper, each regulates transcription of TMF1: CTCF, ETS1, GATA2, GATA3 [PAZAR, DoRothEA confidence D]; MYC [RegNetwork, TRED, DoRothEA confidence D]